IMP biosynthesis via salvage pathway in Nocardioides zhouii

Class: Purine metabolism. Proteins placed by automatic annotation (unreviewed entries).

Sub-pathway: IMP from hypoxanthine
Step 1 of 1: hypoxanthine phosphoribosyltransferase (EC 2.4.2.8). Genes: hpt (EUA94_02890, A0A4V1RQW4)
  IMP + diphosphate = hypoxanthine + 5-phospho-alpha-D-ribose 1-diphosphate [RHEA:17973]
  GMP + diphosphate = guanine + 5-phospho-alpha-D-ribose 1-diphosphate [RHEA:25424]
